Histidine biosynthesis in [Leptolyngbya] sp. PCC 7376

Genome GCF_000316605.1 (Cyanobacteriota); 10 of 11 orthologous groups present.

- PrsA, Phosphoribosylpyrophosphate synthetase (COG0462; EC 2.7.6.1): LEPTO7376_RS00150 (WP_015132274.1, 331 aa)
  D-ribose 5-phosphate + ATP = 5-phospho-alpha-D-ribose 1-diphosphate + AMP + H(+)
- HisG, ATP phosphoribosyltransferase (COG0040; EC 2.4.2.17): LEPTO7376_RS16810 (WP_015135332.1, 210 aa)
  1-(5-phospho-beta-D-ribosyl)-ATP + diphosphate = 5-phospho-alpha-D-ribose 1-diphosphate + ATP
- HisI2, Phosphoribosyl-ATP pyrophosphohydrolase (COG0140; EC 3.6.1.31): LEPTO7376_RS13435 (WP_015134717.1, 210 aa)
  1-(5-phospho-beta-D-ribosyl)-ATP + H2O = 1-(5-phospho-beta-D-ribosyl)-5'-AMP + diphosphate + H(+)
- HisI1, Phosphoribosyl-AMP cyclohydrolase (COG0139; EC 3.5.4.19): LEPTO7376_RS13435 (WP_015134717.1, 210 aa)
  1-(5-phospho-beta-D-ribosyl)-5'-AMP + H2O = 1-(5-phospho-beta-D-ribosyl)-5-[(5-phospho-beta-D-ribosylamino)methylideneamino]imidazole-4-carboxamide
- HisA, Phosphoribosylformimino-5-aminoimidazole carboxamide ribonucleotide (ProFAR) isomerase (COG0106; EC 5.3.1.16): LEPTO7376_RS02725 (WP_015132753.1, 256 aa)
  1-(5-phospho-beta-D-ribosyl)-5-[(5-phospho-beta-D-ribosylamino)methylideneamino]imidazole-4-carboxamide = 5-[(5-phospho-1-deoxy-D-ribulos-1-ylimino)methylamino]-1-(5-phospho-beta-D-ribosyl)imidazole-4-carboxamide
- HisF, Imidazole glycerol-phosphate, synthase subunit (COG0107; EC 4.3.2.10): LEPTO7376_RS13335 (WP_015134697.1, 257 aa)
  5-[(5-phospho-1-deoxy-D-ribulos-1-ylimino)methylamino]-1-(5-phospho-beta-D-ribosyl)imidazole-4-carboxamide + L-glutamine = D-erythro-1-(imidazol-4-yl)glycerol 3-phosphate + 5-amino-1-(5-phospho-beta-D-ribosyl)imidazole-4-carboxamide + L-glutamate + H(+)
- HisH, Imidazole glycerol-phosphate synthase, glutamine amidotransferase subunit (COG0118; EC 4.3.2.10): LEPTO7376_RS13380 (WP_015134706.1, 209 aa)
  5-[(5-phospho-1-deoxy-D-ribulos-1-ylimino)methylamino]-1-(5-phospho-beta-D-ribosyl)imidazole-4-carboxamide + L-glutamine = D-erythro-1-(imidazol-4-yl)glycerol 3-phosphate + 5-amino-1-(5-phospho-beta-D-ribosyl)imidazole-4-carboxamide + L-glutamate + H(+)
- HisB2, Imidazole glycerol-phosphate dehydratase (COG0131; EC 4.2.1.19): LEPTO7376_RS14495 (WP_015134915.1, 202 aa)
  D-erythro-1-(imidazol-4-yl)glycerol 3-phosphate = 3-(imidazol-4-yl)-2-oxopropyl phosphate + H2O
- HisB1/GmhB, Histidinol phosphatase, HAD superfamily (COG0241; EC 3.1.3.15): LEPTO7376_RS17485 (WP_015135450.1, 194 aa)
  L-histidinol phosphate + H2O = L-histidinol + phosphate
- HisD, Histidinol dehydrogenase (COG0141; EC 1.1.1.23): LEPTO7376_RS12220 (WP_015134481.1, 435 aa)
  L-histidinol + 2 NAD(+) + H2O = L-histidine + 2 NADH + 3 H(+)
Not found in this genome: HIS2 (COG1387)
